Organism: Gallus gallus

Receptors in cell-cell communication lists:
- BLEC1: listed by ConnectomeDB2025; inferred from the human pair; PMID 28783682

Ligand: MYL9